A KEGG organism pathway
Organism: Thiosulfatimonas sediminis (Prokaryotes > Bacteria > other Gammaproteobacteria > Thiosulfatimonas)
The steps and any description are KEGG's general ones. This genome's genes are matched to them by orthology.

Reaction sequence 1 (genes listed for only part of it):
Step 1: Pyruvate => (R)-2-Methylmalate. Reaction R07399. No gene is listed for this step.
Step 2: (R)-2-Methylmalate <=> 2-Methylmaleate. (R)-2-Methylmalate <=> 2-Methylmaleate + H2O (R03896, EC 4.2.1.35). Catalysed by 3-isopropylmalate/(R)-2-methylmalate dehydratase large subunit: leuC (THMIRHAS_17610); 3-isopropylmalate/(R)-2-methylmalate dehydratase small subunit: leuD (THMIRHAS_17600).
Step 3: 2-Methylmaleate <=> D-erythro-3-Methylmalate. 2-Methylmaleate + H2O <=> D-erythro-3-Methylmalate (R03898, EC 4.2.1.35). Catalysed by 3-isopropylmalate/(R)-2-methylmalate dehydratase large subunit: leuC; 3-isopropylmalate/(R)-2-methylmalate dehydratase small subunit: leuD.
Step 4: D-erythro-3-Methylmalate <=> 2-Oxobutanoate. 2-Oxobutanoate + CO2 + NADH + H+ <=> D-erythro-3-Methylmalate + NAD+ (R00994, EC 1.1.1.85). Catalysed by 3-isopropylmalate dehydrogenase: leuB (THMIRHAS_17590).

Further reactions:
- Pyruvate => (S)-2-Acetolactate. (S)-2-Acetolactate + CO2 <=> 2 Pyruvate (R00226, EC 2.2.1.6). Catalysed by acetolactate synthase I/II/III large subunit: ilvB_1 (THMIRHAS_00370), ilvB_2 (THMIRHAS_18470), ilvB_3 (THMIRHAS_20800); acetolactate synthase I/III small subunit: ilvH (THMIRHAS_18460).
- Itaconate <=> Itaconyl-CoA. ATP + Itaconate + CoA <=> ADP + Orthophosphate + Itaconyl-CoA (R02404, EC 6.2.1.5). Catalysed by succinyl-CoA synthetase alpha subunit: sucD (THMIRHAS_11330); succinyl-CoA synthetase beta subunit: sucC (THMIRHAS_11320).

The pathway described above: C5-Branched dibasic acid metabolism - Thiosulfatimonas sediminis
KEGG pathway tse00660
Class: Metabolism > Carbohydrate metabolism
